Nucleotides and nucleic acids in Bacillus niameyensis SIT3
Subsystem of EMBL GEMs Bacillus niameyensis SIT3, a genome-scale metabolic model of Bacillus niameyensis SIT3. It holds 7 reactions and 5 genes.
The model file names no subsystems; reactions are grouped by the subsystem or pathway that their identifiers have in BiGG, VMH, KEGG or MetaCyc, so a group may be only a fragment of its pathway.

1. NAD kinase  GTP, EC 2.7.1.23
   GTP + Nicotinamide adenine dinucleotide → GDP + H+ + Nicotinamide adenine dinucleotide phosphate  (cytosol)
   Genes: WP_062104407.1

2. NAD kinase  dATP, EC 2.7.1.23
   DATP + Nicotinamide adenine dinucleotide → DADP + H+ + Nicotinamide adenine dinucleotide phosphate  (cytosol)
   Genes: WP_062104407.1

3. NAD kinase  dGTP, EC 2.7.1.23
   DGTP + Nicotinamide adenine dinucleotide → DGDP + H+ + Nicotinamide adenine dinucleotide phosphate  (cytosol)
   Genes: WP_062104407.1

4. NAD kinase  dCTP, EC 2.7.1.23
   DCTP + Nicotinamide adenine dinucleotide → DCDP + H+ + Nicotinamide adenine dinucleotide phosphate  (cytosol)
   Genes: WP_062104407.1

5. NAD kinase  dTTP, EC 2.7.1.23
   DTTP + Nicotinamide adenine dinucleotide → DTDP + H+ + Nicotinamide adenine dinucleotide phosphate  (cytosol)
   Genes: WP_062104407.1

6. Phosphoribosylformylglycinamidine synthase, EC 6.3.5.3
   ATP + N2-Formyl-N1-(5-phospho-D-ribosyl)glycinamide + L-Glutamine + H2O → ADP + 2-(Formamido)-N1-(5-phospho-D-ribosyl)acetamidine + L-Glutamate + 2 H+ + Phosphate  (cytosol)
   Genes: WP_062106216.1 and WP_062106217.1 and WP_062106219.1

7. Phosphoribosylaminoimidazole synthetase, EC 6.3.3.1
   ATP + 2-(Formamido)-N1-(5-phospho-D-ribosyl)acetamidine → ADP + 5-amino-1-(5-phospho-D-ribosyl)imidazole + H+ + Phosphate  (cytosol)
   Genes: WP_062106212.1

Genes: WP_062104407.1, WP_062106212.1, WP_062106216.1, WP_062106217.1, WP_062106219.1